Organism: Glycine max
Source: MapMan bin assignment (MapMan store resource 533)

Genes assigned to this bin (1):
- LOC100306388 (uncharacterized LOC100306388)

MapMan bin: Protein modification > phosphorylation > protein tyrosine phosphatase (PTP) superfamily > PTP phosphatase (SSU72)
Identifier: 18.4.24.3
Parent bin: Protein modification > phosphorylation > protein tyrosine phosphatase (PTP) superfamily
